Enzyme: Stk11
Organism: Mus musculus (translated from human by orthology)
Modification: phosphorylation
Protein name: Serine/threonine-protein kinase STK11

Substrates and sites (the sources may list a subunit or partner of the modifying enzyme):
Brsk1: Thr189 [BEL-Large-Corpus, KEA, PhosphoNetworks, PhosphoSite, REACH, SIGNOR, Sparser, dbPTM, phosphoELM; PMID 14976552, 27251228, 18339622]
Brsk2: Thr175 [BEL-Large-Corpus, KEA, PhosphoSite, RLIMS-P, SIGNOR, Sparser, dbPTM, phosphoELM; PMID 14976552, 16870137, 18339622]
Crtc1: Ser151 [PhosphoSite]
Mark1: Thr215 [BEL-Large-Corpus, HPRD, KEA, PhosphoNetworks, PhosphoSite, SIGNOR, dbPTM, phosphoELM; PMID 14517247, 14976552, 18691976]; Ser219 [HPRD, PhosphoSite; PMID 14976552, 18691976]
Mark2: Thr208 [BEL-Large-Corpus, HPRD, KEA, PhosphoNetworks, PhosphoSite, REACH, SIGNOR, dbPTM, phosphoELM; PMID 14976552, 17192257, 32841502, 18424437, 19369195]
Mark3: Thr211 [PhosphoNetworks, PhosphoSite, SIGNOR, dbPTM, phosphoELM; PMID 12879020, 14976552, 17192257, 19369195]; Ser215 [PhosphoSite, SIGNOR, phosphoELM; PMID 12879020]; Ser238 [KEA; PMID 14976552]
Mark4: Thr214 [BEL-Large-Corpus, HPRD, KEA, PhosphoNetworks, PhosphoSite, SIGNOR, dbPTM, phosphoELM; PMID 14976552, 17192257]
Melk: Thr167 [KEA, PhosphoNetworks, PhosphoSite, SIGNOR, phosphoELM; PMID 14976552, 16216881]
Nuak1: Thr212 [BEL-Large-Corpus, KEA, PhosphoNetworks, PhosphoSite, REACH, RLIMS-P, SIGNOR, Sparser, dbPTM, phosphoELM; PMID 14976552, 21317932, 29566768, 19369195, 20354225]
Nuak2: Thr220 [SIGNOR; PMID 14976552]
Pak1: Thr109 [PhosphoSite, RLIMS-P, SIGNOR; PMID 20400510]
Prkaa1: Ser172 [PhosphoSite]; Thr183 [KEA, PhosphoSite, SIGNOR; PMID 14511394, 14614828, 14985505, 15980064, 8910387, 14976552, 16054095, 12879020]; Ser187 [SIGNOR; PMID 12879020]; Ser496 [PhosphoSite]
Prkaa2: Thr172 [KEA, PhosphoSite, REACH, Reactome, SIGNOR, dbPTM; PMID 12413941, 14614828, 14976552, 15980064, 19958286, 31983283]; Thr258 [KEA; PMID 12764152]; Ser491 [KEA, PhosphoSite; PMID 12764152]
Pten: Ser380 [HPRD, PhosphoSite, REACH, RLIMS-P, SIGNOR, Sparser, phosphoELM; PMID 17875968, 21779440, 23379765, 25336918, 32532965]; Thr382 [HPRD, PhosphoSite, REACH, SIGNOR, Sparser, phosphoELM; PMID 21779440, 23379765, 25336918, 32532965, 18321849]; Thr383 [HPRD, PhosphoSite, REACH, SIGNOR, Sparser, phosphoELM; PMID 18321849, 23379765, 25336918, 32532965]; Ser385 [HPRD, KEA, PhosphoSite, REACH, SIGNOR, Sparser, phosphoELM; PMID 11035045, 12077256, 12297295, 15987703, 16107342, 25336918, 25763354, 32532965]
Sik1: Thr182 [BEL-Large-Corpus, KEA, PhosphoNetworks, PhosphoSite, REACH, SIGNOR, Sparser, dbPTM, phosphoELM; PMID 14976552, 18946175, 31233505, 32020874, 33588892, 18348280]
Sik2: Thr175 [SIGNOR; PMID 14976552]
Sik3: Thr221 [BEL-Large-Corpus, PhosphoSite, SIGNOR; PMID 14976552]
Sirt1: Ser734 [PhosphoSite, SIGNOR; PMID 34216621]
Smad4: Thr77 [PhosphoSite, REACH, RLIMS-P, SIGNOR, Sparser; PMID 20974850, 22835457]
Snrk: Thr173 [HPRD, KEA, PhosphoNetworks, PhosphoSite, RLIMS-P, SIGNOR, dbPTM, phosphoELM; PMID 15733851]
Stk11: Thr185 [BEL-Large-Corpus, PhosphoSite, SIGNOR; PMID 12805220, 19029933]; Thr189 [BEL-Large-Corpus, HPRD, KEA, PhosphoSite, RLIMS-P, SIGNOR, phosphoELM; PMID 11430832, 11668633, 11853558, 19029933]; Thr336 [BEL-Large-Corpus, HPRD, KEA, PhosphoSite, RLIMS-P, SIGNOR; PMID 11853558, 12552571, 12805220, 19029933, 22575644, 26856538]; Thr366 [HPRD, PhosphoSite, RLIMS-P, SIGNOR, phosphoELM; PMID 11853558, 12805220]; Ser431 [HPRD, PhosphoSite, REACH, phosphoELM; PMID 24551069, 29507591]
Strada: Thr361 [HPRD, KEA; PMID 12805220]; Thr382 [HPRD, KEA; PMID 12805220]; Thr419 [HPRD, KEA, PhosphoSite, SIGNOR, dbPTM; PMID 12805220]
Tp53: Ser18 [HPRD, PhosphoSite, REACH, SIGNOR, Sparser, phosphoELM; PMID 17108107, 20100570, 26459766, 34869377]; Ser389 [HPRD, PhosphoSite, REACH, SIGNOR, Sparser, phosphoELM; PMID 17108107, 20815019, 26459766, 34869377]
Trp53: Ser18 [HPRD, PhosphoSite, REACH, SIGNOR, Sparser, phosphoELM; PMID 17108107, 20100570, 26459766, 34869377]
Yap1: Ser112 [PhosphoSite]